Organism: Peptacetobacter hiranonis DSM 13275, genome GCF_008151785.1 (Clostridia); 2 of 8 orthologous groups of one pathway present.

- dxs, Deoxyxylulose-5-phosphate synthase (COG1154; EC 2.2.1.7): KGNDJEFE_RS04620 (WP_006440067.1, 618 aa)
  D-glyceraldehyde 3-phosphate + pyruvate + H(+) = 1-deoxy-D-xylulose 5-phosphate + CO2
- pdxK, Pyridoxal/pyridoxine/pyridoxamine kinase (COG2240; EC 2.7.1.35): KGNDJEFE_RS07210 (WP_006440165.1, 287 aa)
  pyridoxal + ATP = pyridoxal 5'-phosphate + ADP + H(+)
Not found in this genome: PdxB (COG1052), pdxA (COG1995), pdxJ (COG0854), pdxH (COG0259), SNZ1 (COG0214), SNZ2 (COG0311)

Pathway or system: Pyridoxal phosphate biosynthesis.
